Urea cycle in Colletotrichum chlorophyti

Class: Nitrogen metabolism. Proteins placed by automatic annotation (unreviewed entries).

Sub-pathway: L-ornithine and urea from L-arginine
Step 1 of 1: arginase (EC 3.5.3.1). Genes: Arginase (CCHL11_09795, A0A1Q8RXI4)
  L-arginine + H2O = urea + L-ornithine [RHEA:20569]
